Organism: Trochodendron aralioides
Source: MapMan bin assignment (PLAZA 5.0)

Genes assigned to this bin (1):
- TAR369G0818

MapMan bin: Protein homeostasis > ubiquitin-proteasome system > N-degron pathways > Arg/N-degron pathway > N-terminal modification > Nt-glutamine amidase (NTAQ)
Identifier: 19.2.1.2.1.3
Parent bin: Protein homeostasis > ubiquitin-proteasome system > N-degron pathways > Arg/N-degron pathway > N-terminal modification
